Organism: Gossypium hirsutum
Source: MapMan bin assignment (PLAZA 5.0)

Genes assigned to this bin (12):
Gohir.D13G181400, Gohir.D13G181300, Gohir.A13G111900, Gohir.A13G175700, Gohir.A02G011200, Gohir.D13G115000, Gohir.A13G175401, Gohir.A02G106200, Gohir.D02G012000, Gohir.A11G272800, Gohir.D11G283000, Gohir.D03G071800

MapMan bin: Protein homeostasis > protein quality control > ER Quality Control (ERQC) machinery > calnexin/calreticulin chaperone system > CNX-CRT cycle > lectin chaperone (CRT)
Identifier: 19.1.1.1.1.2
Parent bin: Protein homeostasis > protein quality control > ER Quality Control (ERQC) machinery > calnexin/calreticulin chaperone system > CNX-CRT cycle
